phosphatidylserine and phosphatidylethanolamine biosynthesis I

Organism: Zostera marina
Source: ZmarinaCyc enzyme list, placed on PMN pathways by enzyme name (computationally predicted pathway/genome database)

Identifier: PWY-5669
Pathway class: Phosphatidylethanolamine Biosynthesis; Phosphatidylserine Biosynthesis
Linked pathways: glycerone phosphate -> glycolysis I (from glucose 6-phosphate); a CDP-diacylglycerol -> CDP-diacylglycerol biosynthesis I
Evidence in the reference record: experimental

Summary (from the reference record of this pathway):
Phospholipids are the major structural components of biological membranes in plants, animals, and yeasts. In plants, phospholipids predominate extra-chloroplast membranes including the plasma membrane, mitochondria membrane, endoplasmic reticulum, and microsomal membrane, with phosphatidylcholine and phosphatidylethanolamine being the major constituents. Phospholipids are mostly synthesized in the endoplasmic reticulum membrane. Once synthesized, they are transported to other phospholipid containing membranes. There are at least three different pathways contribute to phosphatidylethanolamine biosynthesis, the decarboxylation pathway (depicted here), the phosphoethanolamine transfer pathway (phosphatidylethanolamine biosynthesis II), and the base (head group) exchange reaction (an L-1-phosphatidylethanolamine + L-serine → a 3-O-sn-phosphatidyl-L-serine + ethanolamine). The phosphoethanolamine transfer pathway (phosphatidylethanolamine biosynthesis II) is believed to be the major pathway in phosphatidylserine biosynthesis.

Reaction steps:
1. a CDP-diacylglycerol + L-serine => CMP + a phosphatidylserine + H+ (EC 2.7.8.8; PHOSPHASERSYN-RXN)
   enzyme: phosphatidylserine synthase, encoded by Zosma01g06790
2. a phosphatidylserine + H+ => a phosphatidylethanolamine + CO2 (EC 4.1.1.65; PHOSPHASERDECARB-RXN)
   enzyme: phosphatidylserine decarboxylase, encoded by Zosma02g05810, Zosma05g16240

Genes (3): Zosma01g06790, Zosma02g05810, Zosma05g16240
